MapMan bin: Chromatin organisation > DNA methylation > RNA-independent DNA methylation > ASI1-AIPP1-EDM2 chromatin silencing regulator complex > component AIPP1/EDM3
Species: Physcomitrium patens
Database: MapMan bin assignment (PLAZA 5.0)
Identifier: 12.5.2.5.2
Parent bin: Chromatin organisation > DNA methylation > RNA-independent DNA methylation > ASI1-AIPP1-EDM2 chromatin silencing regulator complex

Genes assigned to this bin (2):
- LOC112275569 (uncharacterized LOC112275569)
- LOC112288059 (ASI1-immunoprecipitated protein 1)
